Organism: Streptomyces cahuitamycinicus. Proteins placed by automatic annotation (unreviewed entries).

Sub-pathway: 2-dehydro-3-deoxy-D-gluconate from pectin
Step 1 of 5: pectinesterase (EC 3.1.1.11). Genes: C1J00_08700 (A0A2N8TU34)
  [(1->4)-alpha-D-galacturonosyl methyl ester](n) + n H2O = [(1->4)-alpha-D-galacturonosyl](n) + n methanol + n H(+) [RHEA:22380]

Pathway: pectin degradation (glycan metabolism) in Streptomyces cahuitamycinicus.
